A KEGG organism pathway
Organism: Raphanus sativus (radish) (Eukaryotes > Plants > Eudicots > Mustard family)
Derived from the reference map by orthology, which does not show that the pathway is active here.

Reaction sequence 1
1) Phosphoenolpyruvate => Oxaloacetate. Orthophosphate + Oxaloacetate <=> H2O + Phosphoenolpyruvate + CO2 (R00345, EC 4.1.1.31). Catalysed by phosphoenolpyruvate carboxylase: 108808926, 108816352, 108822275, 108831926, 108832273, 108854419, 108861345, 130495043, 130505820.
2) Oxaloacetate <=> (S)-Malate. (S)-Malate + NADP+ <=> Oxaloacetate + NADPH + H+ (R00343, EC 1.1.1.82). Catalysed by malate dehydrogenase (NADP+): 108828026, 108842484, 108847633.
3) (S)-Malate <=> Pyruvate + CO2. (S)-Malate + NADP+ <=> Pyruvate + CO2 + NADPH + H+ (R00216, EC 1.1.1.40). Catalysed by malate dehydrogenase (oxaloacetate-decarboxylating)(NADP+): 108816562, 108818079, 108822778, 108836651, 108847713, 108858490, 130497758.
4) Pyruvate <=> Phosphoenolpyruvate. ATP + Pyruvate + Orthophosphate <=> AMP + Phosphoenolpyruvate + Diphosphate (R00206, EC 2.7.9.1). Catalysed by pyruvate, orthophosphate dikinase: 108842733, 108848596.

Reaction sequence 2
1) Pyruvate + Thiamin diphosphate => 2-(alpha-Hydroxyethyl)thiamine diphosphate. Pyruvate + Thiamin diphosphate <=> 2-(alpha-Hydroxyethyl)thiamine diphosphate + CO2 (R00014, EC 1.2.4.1). Catalysed by pyruvate dehydrogenase E1 component subunit alpha: 108805636, 108811196, 108827415, 108837983, 108845095, 108861116, 108862938, 130506883; pyruvate dehydrogenase E1 component subunit beta: 108814335, 108818635, 108821740, 108823477, 108828936, 108844195.
2) 2-(alpha-Hydroxyethyl)thiamine diphosphate + Enzyme N6-(lipoyl)lysine <=> [Dihydrolipoyllysine-residue acetyltransferase] S-acetyldihydrolipoyllysine + Thiamin diphosphate (R03270, EC 1.2.4.1). Catalysed by pyruvate dehydrogenase E1 component subunit alpha: 108805636, 108811196, 108827415, 108837983, 108845095, 108861116, 108862938, 130506883; pyruvate dehydrogenase E1 component subunit beta: 108814335, 108818635, 108821740, 108823477, 108828936, 108844195.
3) [Dihydrolipoyllysine-residue acetyltransferase] S-acetyldihydrolipoyllysine <=> Acetyl-CoA + Enzyme N6-(dihydrolipoyl)lysine. Acetyl-CoA + Enzyme N6-(dihydrolipoyl)lysine <=> CoA + [Dihydrolipoyllysine-residue acetyltransferase] S-acetyldihydrolipoyllysine (R02569, EC 2.3.1.12). Catalysed by pyruvate dehydrogenase E2 component (dihydrolipoyllysine-residue acetyltransferase): 108805181, 108823509, 108829816, 108830454, 108852020, 108854303, 108859807, 108861728, 130506420.
- Alternative to steps 1-3: Pyruvate => Acetyl-CoA. Pyruvate + CoA + NAD+ <=> Acetyl-CoA + CO2 + NADH + H+ (R00209, EC 1.2.1.104). Catalysed by pyruvate dehydrogenase E1 component subunit alpha: 108805636, 108811196, 108827415, 108837983, 108845095, 108861116, 108862938, 130506883; pyruvate dehydrogenase E1 component subunit beta: 108814335, 108818635, 108821740, 108823477, 108828936, 108844195; dihydrolipoyl dehydrogenase: 108805246, 108816294, 108835178, 108863067, 130502647; pyruvate dehydrogenase E2 component (dihydrolipoyllysine-residue acetyltransferase): 108805181, 108823509, 108829816, 108830454, 108852020, 108854303, 108859807, 108861728, 130506420.
4) Enzyme N6-(dihydrolipoyl)lysine <=> Enzyme N6-(lipoyl)lysine. Enzyme N6-(dihydrolipoyl)lysine + NAD+ <=> Enzyme N6-(lipoyl)lysine + NADH + H+ (R07618, EC 1.8.1.4). Catalysed by dihydrolipoyl dehydrogenase: 108805246, 108816294, 108835178, 108863067, 130502647.

Further reactions
- Oxaloacetate <=> (S)-Malate. (S)-Malate + NAD+ <=> Oxaloacetate + NADH + H+ (R00342, EC 1.1.1.37). Catalysed by malate dehydrogenase: 108819428, 108828185, 108828327, 108832452, 108858754, 108858764, 130505786; malate dehydrogenase: 108813294, 108818532, 108822930, 108833761, 108842356, 108855905, 108859076.
- Phosphoenolpyruvate => Pyruvate. ATP + Pyruvate <=> ADP + Phosphoenolpyruvate (R00200, EC 2.7.1.40). Catalysed by pyruvate kinase: 108805101, 108810646, 108813501, 108813519, 108814156, 108818055, 108828194, 108828373, 108828550, 108832514, 108833633, 108835160, 108843239, 108847397, 108855582, 108857861, 108859783, 108861580, 108863128, 108863146, 108863272, 130495066, 130496180, 130506956, 130507502, 130509260.
- Acetyl phosphate => Acetate. Acetyl phosphate + H2O <=> Acetate + Orthophosphate (R00317, EC 3.6.1.7). Catalysed by acylphosphatase: 108845954.
- Acetate <=> Acetyl adenylate. ATP + Acetate <=> Diphosphate + Acetyl adenylate (R00316, EC 6.2.1.1). Catalysed by acetyl-CoA synthetase: 108849181; acetate/butyrate---CoA ligase: 108834635.
- Acetyl adenylate <=> Acetyl-CoA. Acetyl adenylate + CoA <=> AMP + Acetyl-CoA (R00236, EC 6.2.1.1). Catalysed by acetyl-CoA synthetase: 108849181; acetate/butyrate---CoA ligase: 108834635.
- Acetyl-CoA => Acetoacetyl-CoA. 2 Acetyl-CoA <=> CoA + Acetoacetyl-CoA (R00238, EC 2.3.1.9). Catalysed by acetyl-CoA C-acetyltransferase: 108823522, 108828420, 108855381.
- Acetyl-CoA => (S)-Malate. (S)-Malate + CoA <=> Acetyl-CoA + H2O + Glyoxylate (R00472, EC 2.3.3.9). Catalysed by malate synthase: 108840348.
- (S)-Malate <=> Pyruvate. (S)-Malate + NAD+ <=> Pyruvate + CO2 + NADH + H+ (R00214, EC 1.1.1.39). Catalysed by malate dehydrogenase (decarboxylating): 108827160, 108828697, 108847837.
- Acetyl-CoA => Malonyl-CoA. ATP + Acetyl-CoA + HCO3- <=> ADP + Orthophosphate + Malonyl-CoA (R00742, EC 6.4.1.2). Catalysed by acetyl-CoA carboxylase, biotin carboxylase subunit: 108806227, 108861981; acetyl-CoA carboxylase carboxyl transferase subunit alpha: 108812433, 108847834; acetyl-CoA carboxylase carboxyl transferase subunit beta: accD (19816360); acetyl-CoA carboxylase biotin carboxyl carrier protein: 108817427, 108818946, 108847112, 108848091; acetyl-CoA carboxylase / biotin carboxylase 1: 108821865, 108840425, 130506473.
- Acetyl-CoA => alpha-Isopropylmalate. alpha-Isopropylmalate + CoA <=> Acetyl-CoA + 3-Methyl-2-oxobutanoic acid + H2O (R01213, EC 2.3.3.13). Catalysed by 2-isopropylmalate synthase: 108812982, 108813435.
- (R)-Lactate => Pyruvate. (R)-Lactate + 2 Ferricytochrome c <=> Pyruvate + 2 Ferrocytochrome c + 2 H+ (R00197, EC 1.1.2.4). Catalysed by D-lactate dehydrogenase (cytochrome): 108817320.
- Oxaloacetate <=> Phosphoenolpyruvate. ATP + Oxaloacetate <=> ADP + Phosphoenolpyruvate + CO2 (R00341, EC 4.1.1.49). Catalysed by phosphoenolpyruvate carboxykinase (ATP): 108806755, 108841419, 108849902, 108856709, 130502655, 130508323.
- Phosphoenolpyruvate => Pyruvate. Nucleoside triphosphate + Pyruvate <=> NDP + Phosphoenolpyruvate (R02320, EC 2.7.1.40). Catalysed by pyruvate kinase: 108805101, 108810646, 108813501, 108813519, 108814156, 108818055, 108828194, 108828373, 108828550, 108832514, 108833633, 108835160, 108843239, 108847397, 108855582, 108857861, 108859783, 108861580, 108863128, 108863146, 108863272, 130495066, 130496180, 130506956, 130507502, 130509260.
- (S)-Malate <=> Fumarate. (S)-Malate <=> Fumarate + H2O (R01082, EC 4.2.1.2). Catalysed by fumarate hydratase, class II: 108811530.
- (S)-Lactate <=> Pyruvate. (S)-Lactate + NAD+ <=> Pyruvate + NADH + H+ (R00703, EC 1.1.1.27). Catalysed by L-lactate dehydrogenase: 108840665, 108848827, 108853003.
- Ethanol <=> Acetaldehyde. Ethanol + NADP+ <=> Acetaldehyde + NADPH + H+ (R00746, EC 1.1.1.2). Catalysed by alcohol dehydrogenase (NADP+): 108806145, 108812212, 108844411, 108845746, 130494755.
- Acetaldehyde <=> Acetate. Acetaldehyde + NAD+ + H2O <=> Acetate + NADH + H+ (R00710, EC 1.2.1.3). Catalysed by aldehyde dehydrogenase (NAD+): 108813150, 108819307, 108820674, 108821224, 108822843, 108827335, 108831009, 108833038, 108837228, 108841804, 108849649, 108857728, 108863419, 130501398, 130508412; aldehyde dehydrogenase family 7 member A1: 108822442, 130498569.
- Ethanol <=> Acetaldehyde. Ethanol + NAD+ <=> Acetaldehyde + NADH + H+ (R00754, EC 1.1.1.1). Catalysed by alcohol dehydrogenase: 108807074, 108811472, 108859611; S-(hydroxymethyl)glutathione dehydrogenase / alcohol dehydrogenase: 108819737, 108820837, 108828564, 108840103, 108848761, 108855799, 108861158; alcohol dehydrogenase class-P: 108807074, 108811472, 108814193, 108816270, 108827318, 108833183, 108859611.
- (R)-S-Lactoylglutathione => (R)-Lactate. (R)-S-Lactoylglutathione + H2O <=> Glutathione + (R)-Lactate (R01736, EC 3.1.2.6). Catalysed by hydroxyacylglutathione hydrolase: 108809254, 108813133, 108844275, 108844348, 108849486, 108857753, 108862846, 130509299.
- Methylglyoxal => (R)-Lactate. (R)-Lactate <=> Methylglyoxal + H2O (R09796, EC 4.2.1.130). Catalysed by D-lactate dehydratase: 108814118, 108834072, 108861274, 130495137.
- (R)-S-Lactoylglutathione <=> Methylglyoxal. (R)-S-Lactoylglutathione <=> Glutathione + Methylglyoxal (R02530, EC 4.4.1.5). Catalysed by lactoylglutathione lyase: 108806705, 108818482, 108820629, 108843433, 130495737, 130510008.

Compounds on the reference map, across all species
Pyruvate; Acetyl-CoA; Acetate; Oxaloacetate; Succinate; Formate; Thiamin diphosphate; Phosphoenolpyruvate; Malonyl-CoA; Acetaldehyde; Fumarate; (S)-Malate; (S)-Lactate; Acetyl phosphate; (R)-Lactate; Acetoacetyl-CoA; (S)-Lactaldehyde; Ethanol; Methylglyoxal; (R)-Lactaldehyde; (R)-2-Hydroxybutane-1,2,4-tricarboxylate; (R)-2-Ethylmalate; alpha-Isopropylmalate; Acetylenedicarboxylate; (R)-S-Lactoylglutathione; 2-Hydroxyethylenedicarboxylate; 2-(alpha-Hydroxyethyl)thiamine diphosphate; Acetyl adenylate; 2-Propylmalate; Enzyme N6-(lipoyl)lysine; Enzyme N6-(dihydrolipoyl)lysine; [Dihydrolipoyllysine-residue acetyltransferase] S-acetyldihydrolipoyllysine

Name of this pathway: Pyruvate metabolism - Raphanus sativus (radish)
KEGG pathway rsz00620
Class: Metabolism > Carbohydrate metabolism

Modules complete in this genome
- C4-dicarboxylic acid cycle, NADP - malic enzyme type (M00172)
- CAM (Crassulacean acid metabolism), dark (M00168)
- Pyruvate oxidation, pyruvate => acetyl-CoA (M00307)
- CAM (Crassulacean acid metabolism), light (M00169)

Related pathways
- Glycolysis / Gluconeogenesis; Citrate cycle (TCA cycle); Fatty acid biosynthesis; Alanine, aspartate and glutamate metabolism; Glycine, serine and threonine metabolism; Valine, leucine and isoleucine biosynthesis; Lysine biosynthesis; Glyoxylate and dicarboxylate metabolism; Propanoate metabolism; Butanoate metabolism; Nicotinate and nicotinamide metabolism
